595468.4 (emmamglass/ProbioticsAndWomensHealth): Glycerolipid metabolism
Organism: Gleimia hominis
9 reactions and 14 genes.
The model file names no subsystems; reactions are grouped by the subsystem or pathway that their identifiers have in BiGG, VMH, KEGG or MetaCyc, so a group may be only a fragment of its pathway.
Identifiers like moy:CVS54_00194 are KEGG genes, often of other species, which seem to stand in for this genome's matching genes.

reaction | equation | compartment | EC | gene rule | PMID
UDPglucose:1,2-diacylglycerol 3-D-glucosyltransferase | 1,2-Diacyl-sn-glycerol + UDP-glucose <=> Glcbeta1->3acyl2Gro + UDP | cytosol | 2.4.1.157, 2.4.1.336 | moy:CVS54_00194 | -
ATP:glycerone phosphotransferase | ATP + Glycerone <=> ADP + H+ + Glycerone-phosphate | cytosol | 2.7.1.29 | pak:HMPREF0675_3688 | -
Digalactosyl-diacylglycerol galactohydrolase | 2,3-Di-O-acyl-1-O-(6-O-alpha-D-galactosyl-beta-D-galactosyl)-D- glycerol + H2O <=> MGDG + alpha-D-Galactose | cytosol | 3.2.1.22 | bsau:DWV08_01045 or gma:AciX8_3580 or arca:HC352_02695 | -
Diacylglycerol Acylhydrolase | H2O + 1,2-Diacyl-sn-glycerol <=> Carboxylic acid + H+ + Glyceride | cytosol | 3.1.1.3, 3.1.1.79 | mlv:CVS47_00169 or rte:GSU10_12140 | -
Monoacylglycerol Acylhydrolase | Glyceride + H2O <=> Carboxylic acid + Glycerol + H+ | cytosol | 3.1.1.23, 3.1.1.79 | dsw:QR90_11770 or shy:SHJG_7692 | -
ATP:glycerol 3-phosphotransferase | ATP + Glycerol <=> ADP + H+ + Glycerol-3-phosphate | cytosol | 2.7.1.30 | fsl:EJO69_06395 | -
Sn-Glycerol-3-Phosphate Phosphohydrolase | Glycerol-3-phosphate + H2O => Glycerol + Phosphate | cytosol | 3.1.3.21 | soo:FBF35_04930 | -
Triacylglycerol acylhydrolase | Triglyceride + H2O <=> 1,2-Diacyl-sn-glycerol + Fatty acid + H+ | cytosol | 3.1.1.3 | mlv:CVS47_00169 or rte:GSU10_12140 | -
ATP:1,2-diacylglycerol 3-phosphotransferase | ATP + 1,2-Diacyl-sn-glycerol <=> 1,2-diacyl-sn-glycerol 3-phosphate + ADP + H+ | cytosol | 2.7.1.107 | avs:AWM76_05255 or gez:FE251_00515 or apr:Apre_0330 | -

Genes: dsw:QR90_11770, shy:SHJG_7692, fsl:EJO69_06395, moy:CVS54_00194, pak:HMPREF0675_3688, bsau:DWV08_01045, gma:AciX8_3580, arca:HC352_02695, mlv:CVS47_00169, rte:GSU10_12140, avs:AWM76_05255, gez:FE251_00515, apr:Apre_0330, soo:FBF35_04930